A KEGG organism pathway
Organism: Pseudoliparis swirei (Mariana hadal snailfish) (Eukaryotes > Animals > Fishes > other Teleostei)
Projected from a reference pathway through KEGG orthologs, so not all of it need apply to this organism.

[Reactions]
  cis-4-Hydroxy-D-proline => 1-Pyrroline-4-hydroxy-2-carboxylate. cis-4-Hydroxy-D-proline + Oxygen <=> 1-Pyrroline-4-hydroxy-2-carboxylate + Hydrogen peroxide (R04221, EC 1.4.3.3). Catalysed by D-amino-acid oxidase: dao.2 (130197419).
  D-Ornithine => 5-Amino-2-oxopentanoic acid. D-Ornithine + H2O + Oxygen <=> 5-Amino-2-oxopentanoic acid + Ammonia + Hydrogen peroxide (R02457, EC 1.4.3.3). Catalysed by D-amino-acid oxidase: dao.2.
  D-Arginine => 5-Guanidino-2-oxopentanoate. D-Arginine + H2O + Oxygen <=> 5-Guanidino-2-oxopentanoate + Ammonia + Hydrogen peroxide (R02923, EC 1.4.3.3). Catalysed by D-amino-acid oxidase: dao.2.
  D-Aspartate => Oxaloacetate. D-Aspartate + H2O + Oxygen <=> Oxaloacetate + Ammonia + Hydrogen peroxide (R00359, EC 1.4.3.1). Catalysed by D-aspartate oxidase: ddo (130201066).
  D-Glutamine => D-Glutamate. D-Glutamine + H2O <=> D-Glutamate + Ammonia (R01579, EC 3.5.1.2). Catalysed by glutaminase: 130199078, 130204570, glsb (130207453), gls2b (130207722).
  D-Glutamate => 5-Oxo-D-proline. D-Glutamate <=> 5-Oxo-D-proline + H2O (R01583, EC 4.2.1.48). Catalysed by D-glutamate cyclase: dglucy (130201227).
  D-Serine <=> Pyruvate. D-Serine <=> Pyruvate + Ammonia (R00221, EC 4.3.1.18). Catalysed by D-serine ammonia-lyase: zgc:162816 (130198448).
  D-Proline => 1-Pyrroline-2-carboxylate. D-Proline + Oxygen <=> 1-Pyrroline-2-carboxylate + Hydrogen peroxide (R02894, EC 1.4.3.3). Catalysed by D-amino-acid oxidase: dao.2.

The pathway described above: D-Amino acid metabolism - Pseudoliparis swirei (Mariana hadal snailfish)
KEGG pathway pswi00470
Class: Metabolism > Metabolism of other amino acids
